Organism: Arsenicicoccus cauae. Proteins placed by automatic annotation (unreviewed entries).

Sub-pathway: L-threonine from L-aspartate
Step 1 of 5: aspartate kinase (EC 2.7.2.4). Genes: GGG17_11605 (A0A6I3IIX0)
  L-aspartate + ATP = 4-phospho-L-aspartate + ADP [RHEA:23776]
Step 2 of 5: aspartate-semialdehyde dehydrogenase (EC 1.2.1.11). Genes: asd (GGG17_11600, A0A6I3IF27)
  L-aspartate 4-semialdehyde + phosphate + NADP(+) = 4-phospho-L-aspartate + NADPH + H(+) [RHEA:24284]
Step 3 of 5: homoserine dehydrogenase (EC 1.1.1.3). Genes: GGG17_09945 (A0A6I3IF15)
  L-homoserine + NAD(+) = L-aspartate 4-semialdehyde + NADH + H(+) [RHEA:15757]
  L-homoserine + NADP(+) = L-aspartate 4-semialdehyde + NADPH + H(+) [RHEA:15761]
Step 4 of 5: homoserine kinase (EC 2.7.1.39). Genes: thrB (GGG17_09935, A0A6I3IKS1)
  L-homoserine + ATP = O-phospho-L-homoserine + ADP + H(+) [RHEA:13985]
Step 5 of 5: threonine synthase (EC 4.2.3.1). Genes: GGG17_09940 (A0A6I3IZ93)
  O-phospho-L-homoserine + H2O = L-threonine + phosphate [RHEA:10840]

Pathway: L-threonine biosynthesis (amino-acid biosynthesis) in Arsenicicoccus cauae.
